A KEGG organism pathway
Organism: Tenacibaculum tangerinum (Prokaryotes > Bacteria > Bacteroidota > Tenacibaculum)
The steps and any description are KEGG's general ones. This genome's genes are matched to them by orthology.
Only part of this genome's gene assignments is listed here.

Reaction sequence 1
1. D-Ribulose 5-phosphate <=> D-Arabinose 5-phosphate. D-Arabinose 5-phosphate <=> D-Ribulose 5-phosphate (R01530, EC 5.3.1.13). Catalysed by arabinose-5-phosphate isomerase: P8625_02560.
2. D-Arabinose 5-phosphate => 3-Deoxy-D-manno-octulosonate 8-phosphate. 3-Deoxy-D-manno-octulosonate 8-phosphate + Orthophosphate <=> Phosphoenolpyruvate + D-Arabinose 5-phosphate + H2O (R03254, EC 2.5.1.55). Catalysed by 2-dehydro-3-deoxyphosphooctonate aldolase (KDO 8-P synthase): kdsA (P8625_15210).
3. 3-Deoxy-D-manno-octulosonate 8-phosphate => 3-Deoxy-D-manno-octulosonate. 3-Deoxy-D-manno-octulosonate 8-phosphate + H2O <=> 3-Deoxy-D-manno-octulosonate + Orthophosphate (R03350, EC 3.1.3.45). Catalysed by 3-deoxy-D-manno-octulosonate 8-phosphate phosphatase (KDO 8-P phosphatase): P8625_15735.
4. 3-Deoxy-D-manno-octulosonate => CMP-3-deoxy-D-manno-octulosonate. CTP + 3-Deoxy-D-manno-octulosonate <=> Diphosphate + CMP-3-deoxy-D-manno-octulosonate (R03351, EC 2.7.7.38). Catalysed by 3-deoxy-manno-octulosonate cytidylyltransferase (CMP-KDO synthetase): kdsB (P8625_01670).

Reaction sequence 2
1. D-Glucose 1-phosphate => dTDP-glucose. dTTP + D-Glucose 1-phosphate <=> Diphosphate + dTDP-glucose (R02328, EC 2.7.7.24). Catalysed by glucose-1-phosphate thymidylyltransferase: rfbA (P8625_07500), P8625_10395.
2. dTDP-glucose => dTDP-4-oxo-6-deoxy-D-glucose. dTDP-glucose <=> dTDP-4-oxo-6-deoxy-D-glucose + H2O (R06513, EC 4.2.1.46). Catalysed by dTDP-glucose 4,6-dehydratase: rfbB (P8625_07490).
3. dTDP-4-oxo-6-deoxy-D-glucose <=> dTDP-4-dehydro-beta-L-rhamnose (R06514, EC 5.1.3.13). Catalysed by dTDP-4-dehydrorhamnose 3,5-epimerase: rfbC (P8625_07495).
4. dTDP-4-dehydro-beta-L-rhamnose => dTDP-L-rhamnose. dTDP-L-rhamnose + NADP+ <=> dTDP-4-dehydro-beta-L-rhamnose + NADPH + H+ (R02777, EC 1.1.1.133). Catalysed by dTDP-4-dehydrorhamnose reductase: rfbD (P8625_06780).

Reaction sequence 3 (genes listed for only part of it)
1. UDP-N-acetyl-alpha-D-glucosamine => UDP-N-acetyl-2-amino-2-deoxy-D-glucuronate. UDP-N-acetyl-alpha-D-glucosamine + 2 NAD+ + H2O <=> UDP-N-acetyl-2-amino-2-deoxy-D-glucuronate + 2 NADH + 2 H+ (R00421, EC 1.1.1.136). Catalysed by UDP-N-acetyl-D-glucosamine/UDP-N-acetyl-D-galactosamine dehydrogenase: P8625_07560.
2. UDP-N-acetyl-2-amino-2-deoxy-D-glucuronate <=> UDP-N-acetyl-D-galactosaminuronic acid. Reaction R08706.
3. From the substrate of step 1: UDP-N-acetyl-alpha-D-glucosamine => UDP-N-acetyl-D-galactosamine. Reaction R00418.
4. UDP-N-acetyl-D-galactosamine => UDP-N-acetyl-D-galactosaminuronic acid. UDP-N-acetyl-D-galactosamine + 2 NAD+ + H2O <=> UDP-N-acetyl-D-galactosaminuronic acid + 2 NADH + 2 H+ (R06894, EC 1.1.1.-). Catalysed by UDP-N-acetyl-D-glucosamine/UDP-N-acetyl-D-galactosamine dehydrogenase: P8625_07560.

Further reactions
- UDP-glucose => UDP-glucuronate. UDP-glucose + H2O + 2 NAD+ <=> UDP-glucuronate + 2 NADH + 2 H+ (R00286, EC 1.1.1.22). Catalysed by UDPglucose 6-dehydrogenase: P8625_07550, P8625_07585.
- UDP-2-acetamido-2-deoxy-alpha-D-ribo-hex-3-uluronate => UDP-2-acetamido-3-amino-2,3-dideoxy-alpha-D-glucuronate. UDP-2-acetamido-2-deoxy-alpha-D-ribo-hex-3-uluronate + L-Glutamate <=> UDP-2-acetamido-3-amino-2,3-dideoxy-alpha-D-glucuronate + 2-Oxoglutarate (R10141, EC 2.6.1.98). Catalysed by UDP-2-acetamido-2-deoxy-ribo-hexuluronate aminotransferase: P8625_13885.
- D-Mannose 1-phosphate <=> GDP-mannose. GTP + D-Mannose 1-phosphate <=> Diphosphate + GDP-mannose (R00885, EC 2.7.7.13). Catalysed by mannose-1-phosphate guanylyltransferase: P8625_16105.

This pathway is O-Antigen nucleotide sugar biosynthesis - Tenacibaculum tangerinum.
KEGG pathway ttg00541
Class: Metabolism > Glycan biosynthesis and metabolism

Modules complete in this genome
- CMP-KDO biosynthesis, ribulose-5P => CMP-KDO (M00063)
- dTDP-L-Rha biosynthesis, Glc-1P => dTDP-L-Rha (M00793)
